Oxidative phosphorylation in Brevibacterium aurantiacum

Class: Energy metabolism. Proteins placed by automatic annotation (unreviewed entries).

Member: cytochrome-c oxidase (EC 7.1.1.9). Genes: BAUR9175_02105 (A0A1D7W4U8), ctaD (FO013_05810, A0A556CJV9)
  4 Fe(II)-[cytochrome c] + O2 + 8 H(+)(in) = 4 Fe(III)-[cytochrome c] + 2 H2O + 4 H(+)(out) [RHEA:11436]
